Riboflavin metabolism in alpha proteobacterium HIMB59
Subsystem of KBase model GCF_000299115.1, a genome-scale metabolic model of alpha proteobacterium HIMB59. It holds 9 reactions and 6 genes.
The model file names no subsystems; reactions are grouped by the subsystem or pathway that their identifiers have in BiGG, VMH, KEGG or MetaCyc, so a group may be only a fragment of its pathway.

- D-Ribulose5-phosphate -> Formate + H+ + 3-4-dihydroxy-2-butanone4-phosphate in the cytosol. D-ribulose 5-phosphate formate-lyase (L-3,4-dihydroxybutan-2-one 4-phosphate-forming) (EC 4.1.99.12), encoded by HIMB59_RS06955 and HIMB59_RS07670.
- 4--1-D-Ribitylamino-5-aminouracil + 3-4-dihydroxy-2-butanone4-phosphate <-> 2 H2O + Phosphate + H+ + 6-7-Dimethyl-8--1-D-ribityllumazine in the cytosol. 5-amino-6-(D-ribitylamino)uracil butanedionetransferase (EC 2.5.1.78), encoded by HIMB59_RS06950.
- H+ + 2 6-7-Dimethyl-8--1-D-ribityllumazine -> Riboflavin + 4--1-D-Ribitylamino-5-aminouracil in the cytosol. 6,7-Dimethyl-8-(1-D-ribityl)lumazine:6,7-dimethyl-8-(1-D-ribityl)lumazine 2,3-butanediyltransferase (EC 2.5.1.9), encoded by HIMB59_RS06960.
- ATP + Riboflavin <-> ADP + FMN + H+ in the cytosol. ATP:riboflavin 5'-phosphotransferase (EC 2.7.1.26), encoded by HIMB59_RS03625.
- ATP + FMN -> PPi + FAD in the cytosol. ATP:FMN adenylyltransferase (EC 2.7.7.2), encoded by HIMB59_RS03625.
- 3 H2O + GTP -> PPi + Formate + 3 H+ + 2,5-Diamino-6-(5'-phosphoribosylamino)-4-pyrimidineone in the cytosol. GTP 7,8-8,9-dihydrolase (diphosphate-forming) (EC 3.5.4.25), encoded by HIMB59_RS06955 and HIMB59_RS07670.
- H2O + H+ + 2,5-Diamino-6-(5'-phosphoribosylamino)-4-pyrimidineone -> NH3 + 5-Amino-6--5-phosphoribosylaminouracil in the cytosol. 2,5-Diamino-6-hydroxy-4-(5-phosphoribosylamino)-pyrimidine 2-aminohydrolase (EC 3.5.4.26), encoded by HIMB59_RS06965.
- NADP + 5-Amino-6--5-phosphoribitylaminouracil <-> NADPH + H+ + 5-Amino-6--5-phosphoribosylaminouracil in the cytosol. 5-amino-6-(5-phosphoribitylamino)uracil:NADP+ 1'-oxidoreductase (EC 1.1.1.193), encoded by HIMB59_RS06965.
- H2O + 5-Amino-6--5-phosphoribitylaminouracil -> Phosphate + 4--1-D-Ribitylamino-5-aminouracil in the cytosol. pyrimidine phosphatase (EC 3.1.3.-, 3.1.3.104), no gene assigned.

Genes: HIMB59_RS06955, HIMB59_RS07670, HIMB59_RS03625, HIMB59_RS06950, HIMB59_RS06960, HIMB59_RS06965